Fructose and mannose metabolism - Myroides odoratus
KEGG pathway moa00051
Organism: Myroides odoratus (Prokaryotes > Bacteria > Bacteroidota > Myroides)
Projected from a reference pathway through KEGG orthologs, so not all of it need apply to this organism.
Class: Metabolism > Carbohydrate metabolism

## GDP-Man biosynthesis, Fru-6P => GDP-Man (module M01000, complete in this genome)
1. D-Fructose 6-phosphate <=> D-Mannose 6-phosphate. D-Mannose 6-phosphate <=> D-Fructose 6-phosphate (R00772, EC 5.3.1.8). Catalysed by mannose-6-phosphate isomerase: I6I89_02180.
2. D-Mannose 6-phosphate <=> D-Mannose 1-phosphate (R01818, EC 5.4.2.8). Catalysed by phosphomannomutase: glmM (I6I89_06170).
3. D-Mannose 1-phosphate => GDP-mannose. GTP + D-Mannose 1-phosphate <=> Diphosphate + GDP-mannose (R00885, EC 2.7.7.13). Catalysed by mannose-1-phosphate guanylyltransferase: I6I89_00755.

## Further reactions
- D-Fructose 6-phosphate => D-Fructose 1,6-bisphosphate. ATP + D-Fructose 6-phosphate <=> ADP + D-Fructose 1,6-bisphosphate (R00756, EC 2.7.1.11). Catalysed by 6-phosphofructokinase 1: pfkA (I6I89_11380).
- D-Fructose 1,6-bisphosphate => D-Fructose 6-phosphate. D-Fructose 1,6-bisphosphate + H2O <=> D-Fructose 6-phosphate + Orthophosphate (R00762, EC 3.1.3.11). Catalysed by fructose-1,6-bisphosphatase I: fbp (I6I89_16005).
- D-Fructose 1,6-bisphosphate <=> D-Glyceraldehyde 3-phosphate. D-Fructose 1,6-bisphosphate <=> Glycerone phosphate + D-Glyceraldehyde 3-phosphate (R01068, EC 4.1.2.13). Catalysed by fructose-bisphosphate aldolase, class II: fbaA (I6I89_13760).
- D-Glyceraldehyde 3-phosphate <=> Glycerone phosphate (R01015, EC 5.3.1.1). Catalysed by triosephosphate isomerase (TIM): I6I89_12050.
- D-Fructose 1-phosphate <=> Glycerone phosphate + D-Glyceraldehyde (R02568, EC 4.1.2.13). Catalysed by fructose-bisphosphate aldolase, class II: fbaA.
- D-Allose 6-phosphate <=> D-Allulose 6-phosphate (R09030, EC 5.3.1.6). Catalysed by ribose 5-phosphate isomerase B: rpiB (I6I89_16900).
- D-Mannitol 1-phosphate <=> Mannitol. D-Mannitol 1-phosphate + H2O <=> Mannitol + Orthophosphate (R02167, EC 3.1.3.22). Catalysed by mannitol-1-/sugar-/sorbitol-6-/2-deoxyglucose-6-phosphatase: hxpB (I6I89_14720).

## Modules complete in this genome
- GDP-Man biosynthesis, Fru-6P => GDP-Man (M01000)
